A KEGG organism pathway
Organism: Cytophaga hutchinsonii (Prokaryotes > Bacteria > Bacteroidota > Cytophaga)
Projected from a reference pathway through KEGG orthologs, so not all of it need apply to this organism.

[Reaction sequence 1 (genes listed for only part of it)]
1. Phosphoenolpyruvate => (2R)-O-Phospho-3-sulfolactate. (2R)-O-Phospho-3-sulfolactate <=> Sulfite + Phosphoenolpyruvate (R07476, EC 4.4.1.19). Catalysed by phosphosulfolactate synthase: CHU_0004.
2. (2R)-O-Phospho-3-sulfolactate => (2R)-3-Sulfolactate. (2R)-O-Phospho-3-sulfolactate + H2O <=> (2R)-3-Sulfolactate + Orthophosphate (R05789, EC 3.1.3.71). Catalysed by 2-phosphosulfolactate phosphatase: CHU_2823.
3. (2R)-3-Sulfolactate => 3-Sulfopyruvate. (2R)-3-Sulfolactate + NAD+ <=> 3-Sulfopyruvate + NADH + H+ (R07136, EC 1.1.1.37). Catalysed by malate dehydrogenase: mdh (CHU_3020).
4. 3-Sulfopyruvate => Sulfoacetaldehyde. Reaction R05774. No gene is listed for this step.
5. Sulfoacetaldehyde => Coenzyme M. Reaction R09153. No gene is listed for this step.

[Reaction sequence 2 (genes listed for only part of it)]
1. 3-Phospho-D-glycerate => 3-Phosphonooxypyruvate. 3-Phospho-D-glycerate + NAD+ <=> 3-Phosphonooxypyruvate + NADH + H+ (R01513, EC 1.1.1.95). Catalysed by D-3-phosphoglycerate dehydrogenase / 2-oxoglutarate reductase: serA (CHU_0996), ldhA (CHU_1630).
2. 3-Phosphonooxypyruvate => O-Phospho-L-serine. O-Phospho-L-serine + 2-Oxoglutarate <=> 3-Phosphonooxypyruvate + L-Glutamate (R04173, EC 2.6.1.52). Catalysed by phosphoserine aminotransferase: aspB (CHU_2704).
3. O-Phospho-L-serine => L-Serine. Reaction R00582. No gene is listed for this step.

[Reaction sequence 3 (genes listed for only part of it)]
1. Formaldehyde => Glycerone. Reaction R01440. No gene is listed for this step.
2. Glycerone => Glycerone phosphate. Reaction R01011. No gene is listed for this step.
3. Glycerone phosphate <=> D-Fructose 1,6-bisphosphate. D-Fructose 1,6-bisphosphate <=> Glycerone phosphate + D-Glyceraldehyde 3-phosphate (R01068, EC 4.1.2.13). Catalysed by fructose-bisphosphate aldolase, class I: alf (CHU_1341); fructose-bisphosphate aldolase, class II: fbaA (CHU_3060).
4. D-Fructose 1,6-bisphosphate => D-Fructose 6-phosphate. D-Fructose 1,6-bisphosphate + H2O <=> D-Fructose 6-phosphate + Orthophosphate (R00762, EC 3.1.3.11). Catalysed by fructose-1,6-bisphosphatase I: fbp (CHU_2896).

[Further reactions]
* Glycine => L-Serine. 5,10-Methylenetetrahydrofolate + Glycine + H2O <=> Tetrahydrofolate + L-Serine (R00945, EC 2.1.2.1). Catalysed by glycine hydroxymethyltransferase: glyA (CHU_3633).
* 2-Phospho-D-glycerate <=> Phosphoenolpyruvate. 2-Phospho-D-glycerate <=> Phosphoenolpyruvate + H2O (R00658, EC 4.2.1.11). Catalysed by enolase 1/2/3: eno (CHU_3133).
* Phosphoenolpyruvate => Oxaloacetate. Orthophosphate + Oxaloacetate <=> H2O + Phosphoenolpyruvate + CO2 (R00345, EC 4.1.1.31). Catalysed by phosphoenolpyruvate carboxylase: ppc (CHU_2855).
* Oxaloacetate => (S)-Malate. (S)-Malate + NAD+ <=> Oxaloacetate + NADH + H+ (R00342, EC 1.1.1.37). Catalysed by malate dehydrogenase: mdh.
* Coenzyme M 7-mercaptoheptanoylthreonine-phosphate heterodisulfide => Coenzyme B + Coenzyme M. Coenzyme M 7-mercaptoheptanoylthreonine-phosphate heterodisulfide + Dihydromethanophenazine <=> Coenzyme B + Coenzyme M + Methanophenazine (R04540, EC 1.8.98.1). Catalysed by heterodisulfide reductase subunit D: ykgE (CHU_0123).
* Acetate <=> Acetyl-CoA. ATP + Acetate + CoA <=> AMP + Diphosphate + Acetyl-CoA (R00235, EC 6.2.1.1). Catalysed by acetyl-CoA synthetase: acs (CHU_2982), acsA (CHU_2429).
* D-Fructose 6-phosphate => D-Fructose 1,6-bisphosphate. ATP + D-Fructose 6-phosphate <=> ADP + D-Fructose 1,6-bisphosphate (R00756, EC 2.7.1.11). Catalysed by 6-phosphofructokinase 1: pfkA (CHU_2773); 6-phosphofructokinase 2: pfkB (CHU_1600).
* L-Serine => 5,10-Methylenetetrahydromethanopterin. L-Serine + 5,6,7,8-Tetrahydromethanopterin <=> 5,10-Methylenetetrahydromethanopterin + Glycine + H2O (R09099, EC 2.1.2.1). Catalysed by glycine hydroxymethyltransferase: glyA.
* 2-Phospho-D-glycerate <=> 3-Phospho-D-glycerate (R01518, EC 5.4.2.11, 5.4.2.12). Catalysed by 2,3-bisphosphoglycerate-dependent phosphoglycerate mutase: gpmA (CHU_2250); 2,3-bisphosphoglycerate-independent phosphoglycerate mutase: apgM (CHU_3731).
* S-(Hydroxymethyl)glutathione => S-Formylglutathione. S-(Hydroxymethyl)glutathione + NAD+ <=> S-Formylglutathione + NADH + H+ (R06983, EC 1.1.1.284). Catalysed by S-(hydroxymethyl)glutathione dehydrogenase / alcohol dehydrogenase: adhP (CHU_1246).

Name of this pathway: Methane metabolism - Cytophaga hutchinsonii
KEGG pathway chu00680
Class: Metabolism > Energy metabolism
